Organism: Spizellomyces punctatus DAOM BR117. Proteins placed by automatic annotation (unreviewed entries).

Member: phosphatidylethanolamine N-methyltransferase (EC 2.1.1.17). Genes: SPPG_02633 (A0A0L0HMW1)
  a 1,2-diacyl-sn-glycero-3-phosphoethanolamine + S-adenosyl-L-methionine = a 1,2-diacyl-sn-glycero-3-phospho-N-methylethanolamine + S-adenosyl-L-homocysteine + H(+) [RHEA:11164]
Member: phosphatidyl-N-methylethanolamine N-methyltransferase (EC 2.1.1.71). Genes: SPPG_09186 (A0A0L0HGG1), SPPG_03992 (A0A0L0HID5)
  a 1,2-diacyl-sn-glycero-3-phospho-N-methylethanolamine + S-adenosyl-L-methionine = a 1,2-diacyl-sn-glycero-3-phospho-N,N-dimethylethanolamine + S-adenosyl-L-homocysteine + H(+) [RHEA:32735]
  a 1,2-diacyl-sn-glycero-3-phospho-N,N-dimethylethanolamine + S-adenosyl-L-methionine = a 1,2-diacyl-sn-glycero-3-phosphocholine + S-adenosyl-L-homocysteine + H(+) [RHEA:32739]

Pathway: phosphatidylcholine biosynthesis (phospholipid metabolism) in Spizellomyces punctatus DAOM BR117.
